GDP-L-fucose biosynthesis via de novo pathway in Spirosoma endophyticum

Class: Nucleotide-sugar biosynthesis. Proteins placed by automatic annotation (unreviewed entries).

Sub-pathway: GDP-L-fucose from GDP-alpha-D-mannose
Step 2 of 2: GDP-L-fucose synthase (EC 1.1.1.271). Genes: fcl (SAMN05216167_103282, A0A1I1PQM0)
  GDP-beta-L-fucose + NADP(+) = GDP-4-dehydro-alpha-D-rhamnose + NADPH + H(+) [RHEA:18885]
